Organism: Myroides odoratus. Proteins placed by automatic annotation (unreviewed entries).

Sub-pathway: D-alanine from L-alanine
Step 1 of 1: alanine racemase (EC 5.1.1.1). Genes: alr (NCTC11179_02522, A0A378U3W9)
  L-alanine = D-alanine [RHEA:20249]

Pathway: D-alanine biosynthesis (amino-acid biosynthesis) in Myroides odoratus.
